# Predicted complex FEN1-NARS1-TCEA1-VRK1
Organism: Homo sapiens
Complex Portal accession: CPX-20703

Components:
- NARS1 (Asparagine--tRNA ligase, cytoplasmic, UniProt O43776)
- TCEA1 (Transcription elongation factor A protein 1, UniProt P23193)
- FEN1 (Flap endonuclease 1, UniProt P39748)
- VRK1 (Serine/threonine-protein kinase VRK1, UniProt Q99986)

hu.MAP: huMAP3_06325.1
Evidence: machine learning method evidence used in automatic assertion (ECO:0008004)